One subsystem of YL32 (AGStecher/OMM12-Resource), a genome-scale metabolic model of Enterocloster clostridioformis: 20 reactions and 1 gene.

reaction | equation | compartment | EC | gene rule | PMID
Palmitoyl-CoA hydrolase | H2O + Palmitoyl-CoA → H+ + CoA + Palmitate | cytosol | 3.1.2.2 | - | -
Dodecanoyl-[acyl-carrier-protein] hydrolase | H2O + Dodecanoyl-ACP → H+ + ACP + ddca | cytosol | 3.1.2.21 | QQR00491_1 | -
fatty-acyl-ACP hydrolase | H2O + Decanoyl-ACP → H+ + ACP + Decanoate | cytosol | 3.1.2.14 | - | -
fatty-acyl-ACP hydrolase | H2O + Myristoyl-ACP → H+ + ACP + Myristic acid | cytosol | 3.1.2.14 | - | -
fatty-acyl-ACP hydrolase | H2O + Octanoyl-ACP → H+ + ACP + octanoate | cytosol | 3.1.2.14 | - | -
decanoyl-CoA hydrolase | H2O + Decanoyl-CoA → H+ + CoA + Decanoate | cytosol | 3.1.2.2 | - | -
lauroyl-CoA hydrolase | H2O + Lauroyl-CoA → H+ + CoA + ddca | cytosol | 3.1.2.2 | - | -
myristoyl-CoA hydrolase | H2O + Myristoyl-CoA → H+ + CoA + Myristic acid | cytosol | 3.1.2.2 | - | -
Stearoyl-CoA hydrolase | H2O + strcoa → H+ + CoA + ocdca | cytosol | 3.1.2.2 | - | -
fatty-acyl-ACP hydrolase | H2O + Octadecanoyl-ACP → H+ + ACP + ocdca | cytosol | 3.1.2.14 | - | -
Icosanoyl-CoA hydrolase | H2O + Icosanoyl-CoA → 2 H+ + CoA + Arachidic acid | cytosol | 3.1.2.2 | - | -
Oleoyl-CoA hydrolase | H2O + Oleoyl-CoA → H+ + CoA + Oleate | cytosol | 3.1.2.2 | - | -
Linoleoyl-CoA hydrolase | H2O + Linoleoyl-CoA → 2 H+ + CoA + Linoleate | cytosol | 3.1.2.2 | - | -
rxn11713 | H2O + alpha-Linolenoyl-CoA → 2 H+ + CoA + Linolenate | cytosol | 3.1.2.2 | - | -
rxn11714 | H2O + (5Z,8Z,11Z,14Z,17Z)-Icosapentaenoyl-CoA → 2 H+ + CoA + Eicosapentaenoic acid | cytosol | 3.1.2.2 | - | -
rxn11715 | H2O + (4Z,7Z,10Z,13Z,16Z,19Z)-Docosahexaenoyl-CoA → 2 H+ + CoA + Docosahexaenoic acid | cytosol | 3.1.2.2 | - | -
rxn11716 | H2O + gamma-Linolenoyl-CoA → 2 H+ + CoA + Gamolenic acid | cytosol | 3.1.2.2 | - | -
rxn11717 | H2O + 8,11,14-Icosatrienoyl-CoA → 2 H+ + CoA + 8,11,14-Icosatrienoate | cytosol | 3.1.2.2 | - | -
rxn11718 | H2O + Arachidonyl-CoA → 2 H+ + CoA + Arachidonate | cytosol | 3.1.2.2 | - | -
RXN-9548 | H2O + Stearoyl-[acyl-carrier protein] → H+ + ACP + ocdca | cytosol | 3.1.2.14 | - | -

Subsystem: bacterial bioluminescence